A KEGG organism pathway
Organism: Brucella pseudogrignonensis (Prokaryotes > Bacteria > Alphaproteobacteria > Brucella)
Derived from the reference map by orthology, which does not show that the pathway is active here.

Genes:
A8A54_06885: choloylglycine hydrolase [K01442; EC 3.5.1.24]
A8A54_20325: hydrolase [K01442; EC 3.5.1.24]

The pathway described above: Secondary bile acid biosynthesis - Brucella pseudogrignonensis
KEGG pathway ops00121
Class: Metabolism > Lipid metabolism
